FMN biosynthesis in Hymenobacter luteus

Class: Cofactor biosynthesis. Proteins placed by automatic annotation (unreviewed entries).

Sub-pathway: FMN from riboflavin (ATP route)
Step 1 of 1: riboflavin kinase (EC 2.7.1.26); FAD synthase (EC 2.7.7.2). Genes: HNQ93_000117 (A0A7W9SWP7)
  riboflavin + ATP = FMN + ADP + H(+) [RHEA:14357]
  FMN + ATP + H(+) = FAD + diphosphate [RHEA:17237]
